A KEGG organism pathway
Organism: Mustela lutreola (European mink) (Eukaryotes > Animals > Mammals > Carnivora)
The steps and any description are KEGG's general ones. This genome's genes are matched to them by orthology.

[Reactions]
* Phenylacetyl-CoA => Phenylacetylglycine. Phenylacetyl-CoA + Glycine <=> Phenylacetylglycine + CoA (R05841, EC 2.3.1.192). Catalysed by glycine N-phenylacetyltransferase: 131812982.
* Phenylpyruvate <=> L-Phenylalanine. L-Phenylalanine + 2-Oxoglutarate <=> Phenylpyruvate + L-Glutamate (R00694, EC 2.6.1.1, 2.6.1.5). Catalysed by tyrosine aminotransferase: TAT (131818508); aspartate aminotransferase, cytoplasmic: GOT1L1 (131820473), GOT1 (131828562); aspartate aminotransferase, mitochondrial: GOT2 (131818234).
* Phenylpyruvate => 2-Hydroxyphenylacetate. Phenylpyruvate + Oxygen <=> 2-Hydroxyphenylacetate + CO2 (R01372, EC 1.13.11.27). Catalysed by 4-hydroxyphenylpyruvate dioxygenase: HPD (131811293).
* Phenylacetaldehyde <=> Phenylacetic acid. Phenylacetaldehyde + NAD+ + H2O <=> Phenylacetic acid + NADH + H+ (R02536, EC 1.2.1.5). Catalysed by aldehyde dehydrogenase (NAD(P)+): 131834047, 131822737, ALDH3A1 (131816242), ALDH3B1 (131816659).
* Phenylacetaldehyde <=> Phenylacetic acid. Phenylacetaldehyde + NADP+ + H2O <=> Phenylacetic acid + NADPH + H+ (R02537, EC 1.2.1.5). Catalysed by aldehyde dehydrogenase (NAD(P)+): 131834047, 131822737, ALDH3A1, ALDH3B1.
* Phenylpyruvate <=> 2-Hydroxy-3-phenylpropenoate (R01378, EC 5.3.2.1). Catalysed by phenylpyruvate tautomerase: MIF (131811526).
* L-Phenylalanine => Phenylpyruvate. L-Phenylalanine + H2O + Oxygen <=> Phenylpyruvate + Ammonia + Hydrogen peroxide (R00689, EC 1.4.3.2). Catalysed by L-amino-acid oxidase: 131809419, IL4I1 (131818022).
* L-Phenylalanine => Phenethylamine. L-Phenylalanine <=> Phenethylamine + CO2 (R00699, EC 4.1.1.28). Catalysed by aromatic-L-amino-acid/L-tryptophan decarboxylase: DDC (131829158).
* Phenethylamine <=> Phenylacetaldehyde. Phenethylamine + Oxygen + H2O <=> Phenylacetaldehyde + Ammonia + Hydrogen peroxide (R02613, EC 1.4.3.21, 1.4.3.4). Catalysed by monoamine oxidase: MAOB (131821712), 131822198; primary-amine oxidase: AOC2 (131816139), 131816380, 131816429.
* L-Phenylalanine => L-Tyrosine. Tetrahydrobiopterin + L-Phenylalanine + Oxygen <=> Dihydrobiopterin + L-Tyrosine + H2O (R01795, EC 1.14.16.1). Catalysed by phenylalanine-4-hydroxylase: PAH (131839337).

[Compounds on the reference map, across all species]
Pyruvate; Acetyl-CoA; Succinate; L-Phenylalanine; L-Tyrosine; Acetaldehyde; Succinyl-CoA; Fumarate; Phenylpyruvate; trans-Cinnamate; Benzoyl-CoA; Phenylacetyl-CoA; 2-Hydroxy-2,4-pentadienoate; Phenylacetaldehyde; 4-Hydroxyphenylacetate; 3-(2-Hydroxyphenyl)propanoate; trans-2-Hydroxycinnamate; alpha-Oxo-benzeneacetic acid; 3-Oxoadipyl-CoA; D-Phenylalanine; 2-Phenylacetamide; 2-Hydroxy-3-phenylpropenoate; N-Acetyl-L-phenylalanine; 4-Hydroxy-2-oxopentanoate; 3-(2,3-Dihydroxyphenyl)propanoate; Phenylacetylglutamine; 2-Hydroxy-6-oxonona-2,4-diene-1,9-dioate; Phenethylamine; 3-Hydroxyphenylacetate; Phenylacetylglycine; Phenyllactate; Phenylpropanoate; 2-Hydroxyphenylacetate; Phenylethyl alcohol; 2,6-Dihydroxyphenylacetate; Phenylacetic acid; 3-(3-Hydroxyphenyl)propanoic acid; cis-3-(Carboxy-ethyl)-3,5-cyclo-hexadiene-1,2-diol; trans-3-Hydroxycinnamate; cis-3-(3-Carboxyethenyl)-3,5-cyclohexadiene-1,2-diol; trans-2,3-Dihydroxycinnamate; 2-Hydroxy-6-ketononatrienedioate; 5-Carboxy-2-pentenoyl-CoA; (3S)-3-Hydroxyadipyl-CoA; Phenylglyoxylyl-CoA; 3-Oxo-5,6-dehydrosuberyl-CoA; 3-Oxo-5,6-dehydrosuberyl-CoA semialdehyde; 2-Oxepin-2(3H)-ylideneacetyl-CoA; 2-(1,2-Epoxy-1,2-dihydrophenyl)acetyl-CoA

This pathway is Phenylalanine metabolism - Mustela lutreola (European mink).
KEGG pathway mlk00360
Class: Metabolism > Amino acid metabolism

[Related pathways]
* Glycolysis / Gluconeogenesis; Citrate cycle (TCA cycle); Tyrosine metabolism; Phenylalanine, tyrosine and tryptophan biosynthesis
